Arginine biosynthesis in Kordiimonas pumila N18

Genome GCF_015240255.1 (Alphaproteobacteria); 12 of 12 orthologous groups present.

- ArgA, N-acetylglutamate synthase (COG1246; EC 2.3.1.1): ICL80_RS12095 (WP_194212611.1, 165 aa), ICL80_RS15910 (WP_194215911.1, 182 aa)
- ArgJ, Glutamate N-acetyltransferase (ornithine transacetylase) (COG1364; EC 2.3.1.1;EC 2.3.1.35): ICL80_RS04875 (WP_194214987.1, 412 aa)
- ArgB, N-acetylglutamate kinase (COG0548; EC 2.7.2.8): ICL80_RS03920 (WP_228073802.1, 300 aa)
- ArgC, N-acetyl-gamma-glutamylphosphate reductase (COG0002; EC 1.2.1.38): ICL80_RS10925 (WP_194212179.1, 375 aa)
- ArgD, Acetylornithine aminotransferase (COG0160; EC 2.6.1.11): ICL80_RS07035 (WP_194215382.1, 428 aa), ICL80_RS07670 (WP_194215503.1, 433 aa)
- ArgD, Acetylornithine aminotransferase (COG4992; EC 2.6.1.11;EC 2.6.1.17): ICL80_RS00035 (WP_194214109.1, 394 aa)
- ArgE, Acetylornithine deacetylase (COG0624; EC 3.5.1.16): ICL80_RS00620 (WP_228073703.1, 533 aa), ICL80_RS00760 (WP_228073710.1, 437 aa), ICL80_RS03875 (WP_194214807.1, 382 aa), ICL80_RS06135 (WP_194215214.1, 420 aa), ICL80_RS06865 (WP_194215349.1, 466 aa), ICL80_RS07490 (WP_194215469.1, 410 aa), ICL80_RS12920 (WP_228073513.1, 478 aa), ICL80_RS16235 (WP_228073618.1, 403 aa), ICL80_RS16735 (WP_194213868.1, 467 aa)
- CarA, Carbamoylphosphate synthase small subunit (COG0505; EC 6.3.5.5): ICL80_RS06310 (WP_194215247.1, 391 aa)
- CarB, Carbamoylphosphate synthase large subunit (COG0458; EC 6.3.5.5): ICL80_RS04415 (WP_194214902.1, 323 aa), ICL80_RS06305 (WP_194215246.1, 1082 aa)
- ArgF, Ornithine carbamoyltransferase (COG0078; EC 2.1.3.3): ICL80_RS00030 (WP_194214108.1, 313 aa)
- ArgG, Argininosuccinate synthase (COG0137; EC 6.3.4.5): ICL80_RS01100 (WP_194214303.1, 404 aa)
- ArgH, Argininosuccinate lyase (COG0165; EC 4.3.2.1): ICL80_RS04100 (WP_228073807.1, 491 aa)
